Hormone signaling - Prunus dulcis (almond)
KEGG pathway pdul04081
Organism: Prunus dulcis (almond) (Eukaryotes > Plants > Eudicots > Rose family)
Derived from the reference map by orthology, which does not show that the pathway is active here.
Only part of this genome's gene assignments is listed here.
Class: Environmental Information Processing > Signaling molecules and interaction

Genes:
* 117637029: guanine nucleotide-binding protein subunit beta-2 [K04536]
* 117631656: heptahelical transmembrane protein 4-like isoform X1 [K07297]
* 117633165: solute carrier family 40 member 2 [K14685]
